glysoja_001524 targets
Glycine soja, PlantRegMap

Method: promoter scan with the factor's binding motif, no further support

Genes with the motif in their promoter (694):
glysoja_047010, glysoja_046834, glysoja_020420, glysoja_016544, glysoja_001927, glysoja_039324, glysoja_035142, glysoja_049858, glysoja_019710, glysoja_039861, glysoja_030868, glysoja_005572, glysoja_036121, glysoja_024193, glysoja_027325, glysoja_038641, glysoja_026420, glysoja_042367, glysoja_046610, glysoja_016163, glysoja_018330, glysoja_015753, glysoja_010129, glysoja_037460, glysoja_030412,
glysoja_048431, glysoja_021512, glysoja_007449, glysoja_004880, glysoja_015434, glysoja_041914, glysoja_042335, glysoja_048805, glysoja_019251, glysoja_002910, glysoja_021867, glysoja_017131, glysoja_002617, glysoja_004623, glysoja_045966, glysoja_027129, glysoja_005642, glysoja_046818, glysoja_010106, glysoja_005576, glysoja_028439, glysoja_001164, glysoja_017349, glysoja_028003, glysoja_043059,
glysoja_029965, glysoja_026789, glysoja_033214, glysoja_039530, glysoja_028952, glysoja_040511, glysoja_042707, glysoja_046378, glysoja_013131, glysoja_023005, glysoja_035168, glysoja_021374, glysoja_017241, glysoja_009827, glysoja_029885, glysoja_004267, glysoja_009274, glysoja_045493, glysoja_049029, glysoja_017037, glysoja_018745, glysoja_019852, glysoja_000740, glysoja_011732, glysoja_048046,
glysoja_005699, glysoja_032997, glysoja_007441, glysoja_039422, glysoja_022915, glysoja_017048, glysoja_047093, glysoja_023484, glysoja_035522, glysoja_034547, glysoja_022186, glysoja_032123, glysoja_044553, glysoja_046737, glysoja_004615, glysoja_041158, glysoja_020417, glysoja_024501, glysoja_038388, glysoja_029069, glysoja_040620, glysoja_041478, glysoja_046527, glysoja_043128, glysoja_040566,
glysoja_006714, glysoja_041891, glysoja_030525, glysoja_013999, glysoja_030974, glysoja_030655, glysoja_034082, glysoja_039855, glysoja_033341, glysoja_025377, glysoja_039296, glysoja_037363, glysoja_033593, glysoja_036004, glysoja_017663, glysoja_002673, glysoja_039260, glysoja_040615, glysoja_045589, glysoja_040333, glysoja_021887, glysoja_028396, glysoja_033322, glysoja_000469, glysoja_025217,
glysoja_011780, glysoja_019212, glysoja_016427, glysoja_026774, glysoja_037194, glysoja_032963, glysoja_004309, glysoja_033483, glysoja_029641, glysoja_022044, glysoja_033215, glysoja_015920, glysoja_047176, glysoja_046982, glysoja_010809, glysoja_021110, glysoja_026946, glysoja_021714, glysoja_018030, glysoja_019052, glysoja_039047, glysoja_008968, glysoja_035610, glysoja_022872, glysoja_011753,
glysoja_038524, glysoja_010099, glysoja_042833, glysoja_035217, glysoja_027860, glysoja_020064, glysoja_038292, glysoja_014162, glysoja_026158, glysoja_026732, glysoja_042862, glysoja_024668, glysoja_024775, glysoja_047964, glysoja_039425, glysoja_028152, glysoja_046099, glysoja_022297, glysoja_045304, glysoja_037664, glysoja_024124, glysoja_006507, glysoja_008137, glysoja_020099, glysoja_022139,
glysoja_023951, glysoja_044949, glysoja_044658, glysoja_007371, glysoja_026987, glysoja_015740, glysoja_018757, glysoja_048259, glysoja_042234, glysoja_002130, glysoja_014533, glysoja_049644, glysoja_021445, glysoja_029732, glysoja_016664, glysoja_045398, glysoja_020062, glysoja_039204, glysoja_043565, glysoja_013883, glysoja_029889, glysoja_031735, glysoja_043483, glysoja_001691, glysoja_013876,
glysoja_017043, glysoja_030339, glysoja_004448, glysoja_041741, glysoja_017940, glysoja_023628, glysoja_032771, glysoja_041941, glysoja_013630, glysoja_020044, glysoja_002094, glysoja_003270, glysoja_003292, glysoja_018895, glysoja_041740, glysoja_038862, glysoja_041763, glysoja_030012, glysoja_006450, glysoja_050310, glysoja_014624, glysoja_002528, glysoja_048167, glysoja_044627, glysoja_036891,
glysoja_039642, glysoja_031251, glysoja_019958, glysoja_050008, glysoja_028369, glysoja_004527, glysoja_034236, glysoja_008506, glysoja_021724, glysoja_009380, glysoja_046692, glysoja_049630, glysoja_016136, glysoja_030620, glysoja_046217, glysoja_038933, glysoja_022274, glysoja_048579, glysoja_008893, glysoja_043016, glysoja_042779, glysoja_041828, glysoja_048132, glysoja_046348, glysoja_027112,
glysoja_024746, glysoja_008574, glysoja_036300, glysoja_024327, glysoja_041366, glysoja_003543, glysoja_024713, glysoja_040409, glysoja_009728, glysoja_036439, glysoja_020913, glysoja_000147, glysoja_032357, glysoja_025258, glysoja_030240, glysoja_013600, glysoja_036265, glysoja_024141, glysoja_046525, glysoja_039701, glysoja_006806, glysoja_011911, glysoja_046168, glysoja_022569, glysoja_049483,
glysoja_037263, glysoja_025333, glysoja_001975, glysoja_042755, glysoja_019277, glysoja_045151, glysoja_041239, glysoja_002647, glysoja_002928, glysoja_034567, glysoja_041725, glysoja_038142, glysoja_038592, glysoja_032675, glysoja_008749, glysoja_008848, glysoja_002348, glysoja_022159, glysoja_044812, glysoja_039499, glysoja_029224, glysoja_049917, glysoja_031654, glysoja_006070, glysoja_025693,
glysoja_035781, glysoja_024109, glysoja_022033, glysoja_009388, glysoja_048286, glysoja_034025, glysoja_029271, glysoja_004461, glysoja_046552, glysoja_040708, glysoja_041183, glysoja_010607, glysoja_013490, glysoja_032333, glysoja_005479, glysoja_010464, glysoja_003649, glysoja_034625, glysoja_046008, glysoja_016666, glysoja_023668, glysoja_037590, glysoja_033513, glysoja_001263, glysoja_046849,
glysoja_003940, glysoja_010243, glysoja_004841, glysoja_033092, glysoja_037049, glysoja_033645, glysoja_035684, glysoja_050006, glysoja_021021, glysoja_016389, glysoja_034693, glysoja_049417, glysoja_003927, glysoja_035126, glysoja_042083, glysoja_015399, glysoja_022651, glysoja_046980, glysoja_018623, glysoja_046853, glysoja_014914, glysoja_050040, glysoja_033070, glysoja_035886, glysoja_020254,
glysoja_005693, glysoja_045371, glysoja_000984, glysoja_044704, glysoja_025537, glysoja_002579, glysoja_006363, glysoja_021329, glysoja_032958, glysoja_001120, glysoja_044071, glysoja_013254, glysoja_035424, glysoja_036463, glysoja_018713, glysoja_035428, glysoja_045415, glysoja_048789, glysoja_005295, glysoja_022612, glysoja_008698, glysoja_029122, glysoja_012037, glysoja_002244, glysoja_035364,
glysoja_001478, glysoja_026546, glysoja_001834, glysoja_030402, glysoja_032136, glysoja_014625, glysoja_005275, glysoja_031252, glysoja_009819, glysoja_028582, glysoja_031617, glysoja_045485, glysoja_013584, glysoja_032527, glysoja_042760, glysoja_011839, glysoja_029729, glysoja_019281, glysoja_008483, glysoja_000278, glysoja_009379, glysoja_025158, glysoja_000776, glysoja_002949, glysoja_008730,
glysoja_016752, glysoja_037859, glysoja_016078, glysoja_002635, glysoja_023376, glysoja_025190, glysoja_045975, glysoja_017186, glysoja_000573, glysoja_010471, glysoja_030430, glysoja_027118, glysoja_042975, glysoja_039073, glysoja_000106, glysoja_008075, glysoja_008530, glysoja_010201, glysoja_042778, glysoja_015755, glysoja_028373, glysoja_049700, glysoja_006373, glysoja_008013, glysoja_022003,
glysoja_046363, glysoja_008739, glysoja_040908, glysoja_039426, glysoja_010165, glysoja_007799, glysoja_042708, glysoja_033225, glysoja_046361, glysoja_009872, glysoja_032322, glysoja_041037, glysoja_038865, glysoja_028544, glysoja_002074, glysoja_045991, glysoja_035679, glysoja_016668, glysoja_003596, glysoja_036941, glysoja_036036, glysoja_029097, glysoja_031205, glysoja_001422, glysoja_017298,
glysoja_018362, glysoja_017283, glysoja_029094, glysoja_024984, glysoja_045807, glysoja_003165, glysoja_043761, glysoja_043813, glysoja_048631, glysoja_009148, glysoja_026429, glysoja_042784, glysoja_017849, glysoja_004675, glysoja_003552, glysoja_045167, glysoja_045270, glysoja_027251, glysoja_006310, glysoja_026242, glysoja_006710, glysoja_048976, glysoja_046971, glysoja_003430, glysoja_019765,
glysoja_020422, glysoja_034034, glysoja_028326, glysoja_018086, glysoja_019188, glysoja_016533, glysoja_018879, glysoja_021527, glysoja_037091, glysoja_002147, glysoja_029171, glysoja_002204, glysoja_044821, glysoja_044274, glysoja_000764, glysoja_049010, glysoja_014450, glysoja_031812, glysoja_049853, glysoja_015538, glysoja_021078, glysoja_024627, glysoja_000277, glysoja_024289, glysoja_031712,
glysoja_038754, glysoja_018142, glysoja_001199, glysoja_040029, glysoja_039000, glysoja_007501, glysoja_020854, glysoja_038294, glysoja_032208, glysoja_033419, glysoja_050272, glysoja_025159, glysoja_003313, glysoja_026522, glysoja_001490, glysoja_016428, glysoja_021800, glysoja_041339, glysoja_003386, glysoja_014088, glysoja_025904, glysoja_029761, glysoja_037703, glysoja_041365, glysoja_012039,
glysoja_028372, glysoja_036528, glysoja_029909, glysoja_048688, glysoja_046019, glysoja_010940, glysoja_004996, glysoja_008076, glysoja_013737, glysoja_030686, glysoja_025391, glysoja_031183, glysoja_012650, glysoja_025021, glysoja_004194, glysoja_012327, glysoja_018407, glysoja_015847, glysoja_035872, glysoja_018336, glysoja_014399, glysoja_046313, glysoja_010878, glysoja_012978, glysoja_011717,
glysoja_028070, glysoja_020195, glysoja_041129, glysoja_024583, glysoja_002499, glysoja_011538, glysoja_029414, glysoja_030647, glysoja_038149, glysoja_037849, glysoja_026004, glysoja_038979, glysoja_028935, glysoja_047025, glysoja_032318, glysoja_025030, glysoja_033337, glysoja_049505, glysoja_047653, glysoja_000080, glysoja_018989, glysoja_029500, glysoja_022126, glysoja_008763, glysoja_048709,
glysoja_044974, glysoja_036970, glysoja_026483, glysoja_016893, glysoja_036846, glysoja_047519, glysoja_048442, glysoja_012040, glysoja_024242, glysoja_039598, glysoja_032769, glysoja_034570, glysoja_026755, glysoja_019769, glysoja_038331, glysoja_038286, glysoja_041865, glysoja_010000, glysoja_017918, glysoja_021604, glysoja_046050, glysoja_010648, glysoja_018241, glysoja_005015, glysoja_001166,
glysoja_034177, glysoja_039486, glysoja_012779, glysoja_012133, glysoja_043386, glysoja_009813, glysoja_045041, glysoja_019282, glysoja_035866, glysoja_044713, glysoja_025590, glysoja_047849, glysoja_043159, glysoja_038833, glysoja_031161, glysoja_010255, glysoja_020336, glysoja_045582, glysoja_006884, glysoja_032222, glysoja_014097, glysoja_048317, glysoja_044066, glysoja_003945, glysoja_000831,
glysoja_038614, glysoja_040260, glysoja_044795, glysoja_030372, glysoja_019533, glysoja_037437, glysoja_049537, glysoja_006827, glysoja_031698, glysoja_006692, glysoja_002210, glysoja_007361, glysoja_047864, glysoja_035603, glysoja_036666, glysoja_035815, glysoja_044222, glysoja_031881, glysoja_025935, glysoja_013071, glysoja_012166, glysoja_020953, glysoja_048327, glysoja_023932, glysoja_014382,
glysoja_033100, glysoja_041248, glysoja_021050, glysoja_034530, glysoja_015016, glysoja_014703, glysoja_042754, glysoja_031976, glysoja_022295, glysoja_007035, glysoja_034836, glysoja_013395, glysoja_042291, glysoja_008904, glysoja_014042, glysoja_001268, glysoja_039280, glysoja_047636, glysoja_036659, glysoja_006478, glysoja_044595, glysoja_042654, glysoja_036236, glysoja_006936, glysoja_033606,
glysoja_035333, glysoja_011637, glysoja_007262, glysoja_039182, glysoja_012108, glysoja_038749, glysoja_005284, glysoja_012340, glysoja_022002, glysoja_003878, glysoja_016580, glysoja_017100, glysoja_046308, glysoja_032312, glysoja_017468, glysoja_011194, glysoja_025749, glysoja_039461, glysoja_039805
